Protein lipoylation via endogenous pathway in Parathermosynechococcus lividus PCC 6715

Class: Protein modification. Proteins placed by automatic annotation (unreviewed entries).

Sub-pathway: protein N(6)-(lipoyl)lysine from octanoyl-[acyl-carrier-protein]
Step 1 of 2: lipoyl(octanoyl) transferase (EC 2.3.1.181). Genes: lipB (BRW62_06465, A0A2D2Q1S1)
  octanoyl-[ACP] + L-lysyl-[protein] = N(6)-octanoyl-L-lysyl-[protein] + holo-[ACP] + H(+) [RHEA:17665]
Step 2 of 2: lipoyl synthase (EC 2.8.1.8). Genes: lipA (BRW62_04860, A0A2D2Q118)
  [[Fe-S] cluster scaffold protein carrying a second [4Fe-4S](2+) cluster] + N(6)-octanoyl-L-lysyl-[protein] + 2 oxidized [2Fe-2S]-[ferredoxin] + 2 S-adenosyl-L-methionine + 4 H(+) = [[Fe-S] cluster scaffold protein] + N(6)-[(R)-dihydrolipoyl]-L-lysyl-[protein] + 4 Fe(3+) + 2 hydrogen sulfide + 2 5'-deoxyadenosine + 2 L-methionine + 2 reduced [2Fe-2S]-[ferredoxin] [RHEA:16585]
